D-mannose degradation II

Organism: Chromochloris zofingiensis
Source: CzofingiensisCyc enzyme list, placed on PMN pathways by enzyme name (computationally predicted pathway/genome database)

Reaction steps:
1. D-mannopyranose + ATP => D-mannopyranose 6-phosphate + ADP + H+ (EC 2.7.1.7; MANNKIN-RXN)
   no enzyme is linked to this step in the database
2. D-mannopyranose 6-phosphate <=> β-D-fructofuranose 6-phosphate (EC 5.3.1.8; MANNPISOM-RXN)
   enzyme: mannose-6-phosphate isomerase, encoded by Cz04g15230, Cz13g11170

Genes (2): Cz04g15230, Cz13g11170

Identifier: PWY3O-1743
Synonyms: manoscat
Pathway class: D-Mannose-Degradation
Linked pathways: β-D-fructofuranose 6-phosphate -> glycolysis
Evidence in the reference record: computational
References: PMID 17248750
